MapMan bin: Cytoskeleton organisation > microfilament network > actin polymerisation > Arp2/3 actin polymerization initiation complex > component ArpC4
Species: Physcomitrium patens
Database: MapMan bin assignment (PLAZA 5.0)
Identifier: 20.2.2.1.6
Parent bin: Cytoskeleton organisation > microfilament network > actin polymerisation > Arp2/3 actin polymerization initiation complex

Genes assigned to this bin (1):
- LOC112279814 (actin-related protein 2/3 complex subunit 4)
